A KEGG organism pathway
Organism: Pempheris klunzingeri (Eukaryotes > Animals > Fishes > other Teleostei)
Derived from the reference map by orthology, which does not show that the pathway is active here.
Only part of this genome's gene assignments is listed here.

[Genes]
* psma1 (139201065): 20S proteasome subunit alpha 6 [K02725; EC 3.4.25.1]
* psma2a (139204660): 20S proteasome subunit alpha 2 [K02726; EC 3.4.25.1]
* psma3 (139212294): 20S proteasome subunit alpha 7 [K02727; EC 3.4.25.1]
* 139220732: proteasome subunit alpha type-4 [K02728; EC 3.4.25.1]
* psma5 (139212765): 20S proteasome subunit alpha 5 [K02729; EC 3.4.25.1]
* psma6l (139200252): 20S proteasome subunit alpha 1 [K02730; EC 3.4.25.1]
* psma6a (139211640): 20S proteasome subunit alpha 1 [K02730; EC 3.4.25.1]
* 139217544: 20S proteasome subunit alpha 1 [K02730; EC 3.4.25.1]
* psma8 (139213933): 20S proteasome subunit alpha 4 [K02731; EC 3.4.25.1]
* psmb1 (139219772): 20S proteasome subunit beta 6 [K02732; EC 3.4.25.1]
* psmb2 (139215495): 20S proteasome subunit beta 4 [K02734; EC 3.4.25.1]
* psmb3 (139198720): 20S proteasome subunit beta 3 [K02735; EC 3.4.25.1]
* psmb4 (139215342): 20S proteasome subunit beta 7 [K02736; EC 3.4.25.1]
* psmb5 (139214646): 20S proteasome subunit beta 5 [K02737; EC 3.4.25.1]
* psmb12 (139215922): 20S proteasome subunit beta 1 [K02738; EC 3.4.25.1]
* psmb6 (139223313): 20S proteasome subunit beta 1 [K02738; EC 3.4.25.1]
* psmb13a (139215921): 20S proteasome subunit beta 2 [K02739; EC 3.4.25.1]
* psmb7 (139218542): 20S proteasome subunit beta 2 [K02739; EC 3.4.25.1]
* psmb10 (139219094): 20S proteasome subunit beta 2 [K02739; EC 3.4.25.1]
* psmb8a (139215920): 20S proteasome subunit beta 8 [K02740; EC 3.4.25.1]
* psmd2 (139199950): 26S proteasome regulatory subunit N1 [K03028]
* psmd14 (139199969): 26S proteasome regulatory subunit N11 [K03030]
* psmd8 (139199923): 26S proteasome regulatory subunit N12 [K03031]
* psmd1 (139202777): 26S proteasome regulatory subunit N2 [K03032]
* psmd3 (139217189): 26S proteasome regulatory subunit N3 [K03033]
* psmd12 (139225716): 26S proteasome regulatory subunit N5 [K03035]
* 139216902: 26S proteasome regulatory subunit N6 [K03036]
* psmd11b (139220055): 26S proteasome regulatory subunit N6 [K03036]
* psmd6 (139215047): 26S proteasome regulatory subunit N7 [K03037]
* psmd7 (139200941): 26S proteasome regulatory subunit N8 [K03038]
* psmd13 (139198819): 26S proteasome regulatory subunit N9 [K03039]
* psmc2 (139221851): 26S proteasome regulatory subunit T1 [K03061]
* psmc1b (139217776): 26S proteasome regulatory subunit T2 [K03062]
* psmc6 (139217583): 26S proteasome regulatory subunit T4 [K03064]
* psmc3 (139202830): 26S proteasome regulatory subunit T5 [K03065]
* 139209957: 26S proteasome regulatory subunit N13 [K06691]
* adrm1 (139210358): 26S proteasome regulatory subunit N13 [K06691]
* psme1 (139220999): proteasome activator subunit 1 (PA28 alpha) [K06696]
* 139217265: proteasome activator subunit 3 (PA28 gamma) [K06698]
* psme3 (139219764): proteasome activator subunit 3 (PA28 gamma) [K06698]
* psme4a (139210587): proteasome activator subunit 4 [K06699]
* psme4b (139219833): proteasome activator subunit 4 [K06699]
* psmf1 (139214184): proteasome inhibitor subunit 1 (PI31) [K06700]
* sem1 (139215643): 26 proteasome complex subunit DSS1 [K10881]
* 139202612: 20S proteasome subunit beta 11 [K11598; EC 3.4.25.1]
* psmb11a (139214170): 20S proteasome subunit beta 11 [K11598; EC 3.4.25.1]
* pomp (139221134): proteasome maturation protein [K11599]

The pathway described above: Proteasome - Pempheris klunzingeri
KEGG pathway pklu03050
Class: Genetic Information Processing > Folding, sorting and degradation
